Organism: Ferruginibacter albus KIS38-8, genome GCF_020042285.1 (Bacteroidota); 6 of 8 orthologous groups of one pathway present.

- Zwf, Glucose-6-phosphate dehydrogenase (COG0364; EC 1.1.1.49): K9M53_RS00615 (WP_224016995.1, 506 aa)
  D-glucose 6-phosphate + NADP(+) = 6-phospho-D-glucono-1,5-lactone + NADPH + H(+)
- Pgl, 6-phosphogluconolactonase (COG0363; EC 3.1.1.31): K9M53_RS00610 (WP_224016994.1, 241 aa)
  6-phospho-D-glucono-1,5-lactone + H2O = 6-phospho-D-gluconate + H(+)
- Gnd, 6-phosphogluconate dehydrogenase (COG0362; EC 1.1.1.44): K9M53_RS00620 (WP_224016996.1, 470 aa)
  6-phospho-D-gluconate + NADP(+) = D-ribulose 5-phosphate + CO2 + NADPH
- Rpe, Ribulose-5-phosphate 3-epimerase (COG0036; EC 5.1.3.1): K9M53_RS04280 (WP_224018328.1, 215 aa)
  D-ribulose 5-phosphate = D-xylulose 5-phosphate
- RpiB, Ribose 5-phosphate isomerase B (COG0698; EC 5.3.1.6): K9M53_RS00630 (WP_224016998.1, 150 aa), K9M53_RS15170 (WP_224016514.1, 149 aa)
  aldehydo-D-ribose 5-phosphate = D-ribulose 5-phosphate
- TalB, Transaldolase (COG0176; EC 2.2.1.2): K9M53_RS09320 (WP_224014118.1, 217 aa), K9M53_RS12215 (WP_224015253.1, 337 aa)
  D-sedoheptulose 7-phosphate + D-glyceraldehyde 3-phosphate = D-erythrose 4-phosphate + beta-D-fructose 6-phosphate
Not found in this genome: RpiA (COG0120), TktA (COG0021)

Pathway or system: Pentose phosphate pathway.
